Gut microbiome atlas model msp_0672: Amino sugar and nucleotide sugar metabolism
Organism: unclassified Opitutae (metagenomic species pangenome msp_0672)
17 reactions.
The model file names no subsystems; reactions are grouped by the subsystem or pathway that their identifiers have in BiGG, VMH, KEGG or MetaCyc, so a group may be only a fragment of its pathway.

1. Hexosaminidase (rxn00016), EC 3.2.1.52
   H2O + Chitobiose => 2 N-Acetyl-D-glucosamine  (cytosol)

2. N-Acetyl-D-glucosamine-6-phosphate amidohydrolase (rxn01484), EC 3.5.1.25
   H2O + N-Acetyl-D-glucosamine 6-phosphate => Acetate + D-Glucosamine phosphate  (cytosol)

3. D-Glucosamine-6-phosphate ketol-isomerase(deaminating) (rxn00552), EC 3.5.99.6
   H2O + D-Glucosamine phosphate <=> NH3 + D-fructose-6-phosphate  (cytosol)

4. D-Glucosamine 1-phosphate 1,6-phosphomutase (rxn01485), EC 5.4.2.10, 5.4.2.2
   D-Glucosamine1-phosphate <=> D-Glucosamine phosphate  (cytosol)

5. CDPglucose 4,6-hydro-lyase (rxn01750), EC 4.2.1.45
   CDP-glucose => H2O + CDP-4-dehydro-6-deoxy-D-glucose  (cytosol)

6. CDP-4-dehydro-3,6-dideoxy-D-glucose:NAD+ 3-oxydoreductase (rxn02432), EC 1.17.1.1
   NADH + H+ + CDP-4-dehydro-6-deoxy-D-glucose => H2O + NAD + CDP-4-dehydro-3,6-dideoxy-D-glucose  (cytosol)

7. CDP-4-dehydro-3,6-dideoxy-D-glucose:NADP+ 3-oxydoreductase (rxn02433), EC 1.17.1.1
   NADPH + H+ + CDP-4-dehydro-6-deoxy-D-glucose => H2O + NADP + CDP-4-dehydro-3,6-dideoxy-D-glucose  (cytosol)

8. Acetyl-CoA:D-glucosamine-1-phosphate N-acetyltransferase (rxn03638), EC 2.3.1.157, 2.3.1.4
   Acetyl-CoA + D-Glucosamine1-phosphate => CoA + H+ + N-Acetyl-D-glucosamine1-phosphate  (cytosol)

9. UTP:N-acetyl-alpha-D-glucosamine-1-phosphate uridylyltransferase (rxn00293), EC 2.7.7.23
   UTP + N-Acetyl-D-glucosamine1-phosphate <=> PPi + UDP-N-acetylglucosamine  (cytosol)

10. UDP-N-acetyl-D-glucosamine 2-epimerase (rxn00297), EC 5.1.3.14
   UDP-N-acetylglucosamine <=> UDP-N-acetyl-D-mannosamine  (cytosol)

11. rxn01953, EC 3.1.4.-, 5.1.3.14
   H2O + UDP-N-acetyl-D-mannosamine => UDP + N-Acetyl-D-mannosamine  (cytosol)

12. Phosphoenolpyruvate:UDP-N-acetyl-D-glucosamine (rxn00461), EC 2.5.1.7
   UDP-N-acetylglucosamine + Phosphoenolpyruvate <=> Phosphate + H+ + UDP-N-acetylglucosamine enolpyruvate  (cytosol)

13. UDP-N-acetylmuramate:NADP+ oxidoreductase (rxn02284), EC 1.1.1.158
   NADH + H+ + UDP-N-acetylglucosamine enolpyruvate => NAD + UDP-MurNAc  (cytosol)

14. UDP-N-acetylmuramate:NADP+ oxidoreductase (rxn02285), EC 1.1.1.158
   NADPH + H+ + UDP-N-acetylglucosamine enolpyruvate => NADP + UDP-MurNAc  (cytosol)

15. rxn07473, EC 1.1.1.-
   NAD + UDPglucuronate <=> NADH + CO2 + UDP-L-Ara4O  (cytosol)

16. rxn07475, EC 2.1.2.-
   10-Formyltetrahydrofolate + UDP-L-Ara4N => H+ + Tetrahydrofolate + UDP-L-Ara4FN  (cytosol)

17. rxn07476, EC 2.7.8.-
   Undecaprenylphosphate + UDP-L-Ara4FN <=> UDP + Undecaprenyl phosphate alpha-L-Ara4FN  (cytosol)